Glycine biosynthesis in Providencia alcalifaciens DSM 30120

Class: Amino-acid biosynthesis. Proteins placed by automatic annotation (unreviewed entries).

Sub-pathway: glycine from L-serine
Step 1 of 1: glycine hydroxymethyltransferase (EC 2.1.2.1). Genes: glyA (PROVALCAL_01703, B6XEC4)
  (6R)-5,10-methylene-5,6,7,8-tetrahydrofolate + glycine + H2O = (6S)-5,6,7,8-tetrahydrofolate + L-serine [RHEA:15481]
